beta-Alanine metabolism in Desulfobulbus propionicus DSM 2032
Subsystem of KBase model GCF_000186885.1, a genome-scale metabolic model of Desulfobulbus propionicus DSM 2032. It holds 4 reactions and 3 genes.
The model file names no subsystems; reactions are grouped by the subsystem or pathway that their identifiers have in BiGG, VMH, KEGG or MetaCyc, so a group may be only a fragment of its pathway.

- 3-Hydroxypropanoyl-CoA <-> H2O + Acrylyl-CoA in the cytosol. 3-Hydroxypropionyl-CoA hydro-lyase (EC 4.2.1.116, 4.2.1.17), encoded by DESPR_RS05515 and DESPR_RS03200. KEGG R03045.
- NADPH + CO2 + Acetyl-CoA -> NADP + CoA + 3-Oxopropanoate in the cytosol. 3-Oxopropanoate:NADP+ oxidoreductase (decarboxylating, CoA-acetylating) (EC 1.2.1.18), no gene assigned. KEGG R00706.
- L-Alanine + 3-Oxopropanoate -> Pyruvate + beta-Alanine in the cytosol. L-Alanine:3-oxopropanoate aminotransferase (EC 2.6.1.18), no gene assigned. KEGG R00907.
- ATP + beta-Alanine + Pantoate -> PPi + AMP + 2 H+ + PAN in the cytosol. (R)-Pantoate:beta-alanine ligase (AMP-forming) (EC 6.3.2.1), encoded by DESPR_RS05270. KEGG R02473.